Pentose phosphate pathway in Saccharopolyspora rhizosphaerae

Class: Carbohydrate degradation. Proteins placed by automatic annotation (unreviewed entries).

Sub-pathway: D-ribose 5-phosphate from D-ribulose 5-phosphate (non-oxidative stage)
Step 1 of 1: ribose-5-phosphate isomerase (EC 5.3.1.6). Genes: rpiA (EIL87_04930, A0A426K091)
  aldehydo-D-ribose 5-phosphate = D-ribulose 5-phosphate [RHEA:14657]

Sub-pathway: D-glyceraldehyde 3-phosphate and beta-D-fructose 6-phosphate from D-ribose 5-phosphate and D-xylulose 5-phosphate (non-oxidative stage)
Step 2 of 3: transaldolase (EC 2.2.1.2). Genes: tal (EIL87_07625, A0A426JY94), tal (EIL87_01910, A0A426K5G0)
  D-sedoheptulose 7-phosphate + D-glyceraldehyde 3-phosphate = D-erythrose 4-phosphate + beta-D-fructose 6-phosphate [RHEA:17053]

Sub-pathway: D-ribulose 5-phosphate from D-glucose 6-phosphate (oxidative stage)
Step 1 of 3: glucose-6-phosphate dehydrogenase (NADP(+)) (EC 1.1.1.49); glucose-6-phosphate dehydrogenase [NAD(P)(+)] (EC 1.1.1.363). Genes: zwf (EIL87_06210, A0A3R8P3C2), zwf (EIL87_07635, A0A3R8QRN8)
  D-glucose 6-phosphate + NADP(+) = 6-phospho-D-glucono-1,5-lactone + NADPH + H(+) [RHEA:15841]
Step 2 of 3: 6-phosphogluconolactonase (EC 3.1.1.31). Genes: pgl (EIL87_07645, A0A426JY53)
  6-phospho-D-glucono-1,5-lactone + H2O = 6-phospho-D-gluconate + H(+) [RHEA:12556]
Step 3 of 3: phosphogluconate dehydrogenase (NADP(+)-dependent, decarboxylating) (EC 1.1.1.44). Genes: gndA (EIL87_13045, A0A3R8Q4H3)
  6-phospho-D-gluconate + NADP(+) = D-ribulose 5-phosphate + CO2 + NADPH [RHEA:10116]
